Pathway: Carbon fixation pathways in prokaryotes - Corynebacterium falsenii
KEGG pathway cfn00720
Organism: Corynebacterium falsenii (Prokaryotes > Bacteria > Actinomycetota > Corynebacterium)
Projected from a reference pathway through KEGG orthologs, so not all of it need apply to this organism.
Class: Metabolism > Energy metabolism

[Phosphate acetyltransferase-acetate kinase pathway, acetyl-CoA => acetate (module M00579, complete in this genome)]
(1) Acetyl-CoA <=> Acetyl phosphate. Acetyl-CoA + Orthophosphate <=> CoA + Acetyl phosphate (R00230, EC 2.3.1.8). Catalysed by phosphate acetyltransferase: CFAL_01555.
(2) Acetyl phosphate <=> Acetate. ATP + Acetate <=> ADP + Acetyl phosphate (R00315, EC 2.7.2.1). Catalysed by acetate kinase: CFAL_01560.

[Reductive citrate cycle (Arnon-Buchanan cycle) (module M00173, partly present)]
(1) Acetyl-CoA => Pyruvate. Reaction R01196 or R10866. No gene is listed for this step.
(2) Pyruvate => Phosphoenolpyruvate. Reaction R00199 or R00206. No gene is listed for this step.
(3) Phosphoenolpyruvate => Oxaloacetate. Orthophosphate + Oxaloacetate <=> H2O + Phosphoenolpyruvate + CO2 (R00345, EC 4.1.1.31). Catalysed by phosphoenolpyruvate carboxylase: CFAL_05605.
(4) Oxaloacetate => (S)-Malate. (S)-Malate + NAD+ <=> Oxaloacetate + NADH + H+ (R00342, EC 1.1.1.37). Catalysed by malate dehydrogenase: CFAL_03245.
(5) (S)-Malate <=> Fumarate. (S)-Malate <=> Fumarate + H2O (R01082, EC 4.2.1.2). Catalysed by fumarate hydratase, class II: CFAL_08075.
(6) Fumarate <=> Succinate. Quinone + Succinate <=> Hydroquinone + Fumarate (R02164, EC 1.3.5.1). Catalysed by succinate dehydrogenase flavoprotein subunit: sdhA (CFAL_10815); succinate dehydrogenase iron-sulfur subunit: CFAL_10810; succinate dehydrogenase cytochrome b subunit: CFAL_10820.
(7) Succinate => Succinyl-CoA. ATP + Succinate + CoA <=> ADP + Orthophosphate + Succinyl-CoA (R00405, EC 6.2.1.5). Catalysed by succinyl-CoA synthetase alpha subunit: CFAL_10110; succinyl-CoA synthetase beta subunit: CFAL_10115.
(8) Succinyl-CoA => 2-Oxoglutarate. Reaction R01197. No gene is listed for this step.
(9) 2-Oxoglutarate => Isocitrate. Isocitrate + NADP+ <=> 2-Oxoglutarate + CO2 + NADPH + H+ (R00267, EC 1.1.1.42). Catalysed by isocitrate dehydrogenase: CFAL_09280.
(10) Isocitrate => cis-Aconitate. Isocitrate <=> cis-Aconitate + H2O (R01900, EC 4.2.1.3). Catalysed by aconitate hydratase: CFAL_05450.
(11) cis-Aconitate => Citrate. Citrate <=> cis-Aconitate + H2O (R01325, EC 4.2.1.3). Catalysed by aconitate hydratase: CFAL_05450.
(12) Citrate => (3S)-Citryl-CoA. Reaction R01322. No gene is listed for this step.
(13) (3S)-Citryl-CoA => Oxaloacetate + Acetyl-CoA. Reaction R00354. No gene is listed for this step.

[Further reactions]
Acetoacetyl-CoA => Acetyl-CoA. 2 Acetyl-CoA <=> CoA + Acetoacetyl-CoA (R00238, EC 2.3.1.9). Catalysed by acetyl-CoA C-acetyltransferase: CFAL_00990, CFAL_04750, CFAL_08665.
Formate + Tetrahydrofolate => 10-Formyltetrahydrofolate. Tetrahydrofolate + Formate + ATP <=> ADP + Orthophosphate + 10-Formyltetrahydrofolate (R00943, EC 6.3.4.3). Catalysed by formate--tetrahydrofolate ligase: CFAL_05070.
10-Formyltetrahydrofolate => 5,10-Methenyltetrahydrofolate. 5,10-Methenyltetrahydrofolate + H2O <=> 10-Formyltetrahydrofolate + H+ (R01655, EC 3.5.4.9). Catalysed by methylenetetrahydrofolate dehydrogenase (NADP+) / methenyltetrahydrofolate cyclohydrolase: CFAL_09300.
5,10-Methenyltetrahydrofolate => 5,10-Methylenetetrahydrofolate. 5,10-Methylenetetrahydrofolate + NADP+ <=> 5,10-Methenyltetrahydrofolate + NADPH (R01220, EC 1.5.1.5). Catalysed by methylenetetrahydrofolate dehydrogenase (NADP+) / methenyltetrahydrofolate cyclohydrolase: CFAL_09300.
5,10-Methylenetetrahydrofolate => 5-Methyltetrahydrofolate. 5-Methyltetrahydrofolate + NAD+ <=> 5,10-Methylenetetrahydrofolate + NADH + H+ (R07168, EC 1.5.1.54). Catalysed by methylenetetrahydrofolate reductase (NADH): CFAL_04335.

[Modules complete in this genome]
Phosphate acetyltransferase-acetate kinase pathway, acetyl-CoA => acetate (M00579)
